One subsystem of AGORA2 Dehalobacterium formicoaceticum DMC, a genome-scale metabolic model of Dehalobacterium formicoaceticum DMC, version 2.01: 8 reactions and 6 genes.

- chorismate + L-glutamine → anthranilate + L-glutamate + proton + Pyruvate in the cytosol. anthranilate synthase (EC 4.1.3.27), encoded by CEQ75_RS14905 and CEQ75_RS14900.
- anthranilate + 5-Phospho-alpha-D-ribose 1-diphosphate → Diphosphate + N-(5-Phospho-D-ribosyl)anthranilate in the cytosol. anthranilate phosphoribosyltransferase (EC 2.4.2.18), encoded by CEQ75_RS14895.
- N-(5-Phospho-D-ribosyl)anthranilate ⇌ 1-(2-Carboxyphenylamino)-1-deoxy-D-ribulose 5-phosphate in the cytosol. phosphoribosylanthranilate isomerase (EC 5.3.1.24), encoded by CEQ75_RS14885.
- 1-(2-Carboxyphenylamino)-1-deoxy-D-ribulose 5-phosphate + proton → C-(3-Indolyl)-glycerol 3-phosphate + Carbon dioxide + Water in the cytosol. indole-3-glycerol-phosphate synthase (EC 4.1.1.48), encoded by CEQ75_RS14890.
- C-(3-Indolyl)-glycerol 3-phosphate + L-serine → Glyceraldehyde 3-phosphate + Water + L-tryptophan in the cytosol. tryptophan synthase (indoleglycerol phosphate) (EC 4.2.1.20), encoded by CEQ75_RS12190 and unknown gene.
- C-(3-Indolyl)-glycerol 3-phosphate ⇌ Glyceraldehyde 3-phosphate + Indole in the cytosol. (1S,2R)-1-C-(indol-3-yl)glycerol 3-phosphate (EC 4.2.1.20), encoded by unknown gene and CEQ75_RS12190.
- Indole + L-serine → Water + L-tryptophan in the cytosol. tryptophan synthase (indole) (EC 4.2.1.122, 4.2.1.20), encoded by unknown gene and CEQ75_RS12190.
- chorismate + Ammonium → anthranilate + Water + proton + Pyruvate in the cytosol. anthranilate synthase 2 (EC 4.1.3.27), encoded by CEQ75_RS14905 and CEQ75_RS14900.

Genes: CEQ75_RS14895, CEQ75_RS14905, CEQ75_RS14900, CEQ75_RS14890, CEQ75_RS14885, CEQ75_RS12190

Subsystem: Tryptophan metabolism